L-valine biosynthesis in Novosphingobium malaysiense

Class: Amino-acid biosynthesis. Proteins placed by automatic annotation (unreviewed entries).

Sub-pathway: L-valine from pyruvate
Step 1 of 4: acetolactate synthase (EC 2.2.1.6). Genes: LK12_10100 (A0A0B1ZL06), LK12_10105 (A0A0B1ZPV8)
  2 pyruvate + H(+) = (2S)-2-acetolactate + CO2 [RHEA:25249]
Step 2 of 4: ketol-acid reductoisomerase (NADP(+)) (EC 1.1.1.86); ketol-acid reductoisomerase [NAD(P)(+)] (EC 1.1.1.383). Genes: ilvC (LK12_10095, A0A0B1ZJF6)
  (2R)-2,3-dihydroxy-3-methylbutanoate + NADP(+) = (2S)-2-acetolactate + NADPH + H(+) [RHEA:22068]
  (2R,3R)-2,3-dihydroxy-3-methylpentanoate + NADP(+) = (S)-2-ethyl-2-hydroxy-3-oxobutanoate + NADPH + H(+) [RHEA:13493]
Step 3 of 4: dihydroxy-acid dehydratase (EC 4.2.1.9). Genes: ilvD (LK12_13135, A0A0B1ZR50)
  (2R,3R)-2,3-dihydroxy-3-methylpentanoate = (S)-3-methyl-2-oxopentanoate + H2O [RHEA:27694]
  (2R)-2,3-dihydroxy-3-methylbutanoate = 3-methyl-2-oxobutanoate + H2O [RHEA:24809]
Step 4 of 4: branched-chain-amino-acid transaminase (EC 2.6.1.42). Genes: LK12_14140 (A0A0B1ZRJ7)
  L-leucine + 2-oxoglutarate = 4-methyl-2-oxopentanoate + L-glutamate [RHEA:18321]
  L-valine + 2-oxoglutarate = 3-methyl-2-oxobutanoate + L-glutamate [RHEA:24813]
  L-isoleucine + 2-oxoglutarate = (S)-3-methyl-2-oxopentanoate + L-glutamate [RHEA:24801]
